Fatty acid biosynthesis in Kytococcus schroeteri
Subsystem of 138300.6 (emmamglass/ProbioticsAndWomensHealth), a genome-scale metabolic model of Kytococcus schroeteri. It holds 32 reactions and 18 genes.
The model file names no subsystems; reactions are grouped by the subsystem or pathway that their identifiers have in BiGG, VMH, KEGG or MetaCyc, so a group may be only a fragment of its pathway.
Identifiers like aoi:AORI_6599 are KEGG genes, often of other species, which seem to stand in for this genome's matching genes.

1. Acyl-Coenzyme A Ligase (rxn37337_c), EC 6.2.1.3
   Palmitate + ATP + CoA -> PPi + AMP + H+ + Palmitoyl-CoA  (cytosol)
   Genes: aoi:AORI_6599 or bli:BL01325 or kse:Ksed_01120 or kse:Ksed_16820 or daf:Desaf_1333 or amyb:BKN51_36570 or kse:Ksed_01070

2. (3R)-3-Hydroxypalmitoyl-[acyl-carrier-protein]:NADP+ oxidoreductase (rxn31257_c), EC 1.1.1.100, 2.3.1.85, 2.3.1.86
   R-3-hydroxypalmitoyl-acyl-carrierprotein- + NADP + 2 H+ <-> NADPH + 3-oxohexadecanoyl-acp  (cytosol)
   Genes: celz:E5225_00500 or cfi:Celf_1249 or kse:Ksed_21240 or kse:Ksed_13500

3. 3-oxoacyl-[acyl-carrier-protein] synthase (rxn31276_c), EC 2.3.1.179, 2.3.1.180, 2.3.1.41
   Myristoyl-ACP + Malonyl-acyl-carrierprotein- <-> 3-oxohexadecanoyl-acp + CO2 + ACP  (cytosol)
   Genes: sfi:SFUL_502 or kse:Ksed_12000

4. FabD (rxn30156_c), EC 2.3.1.39, 2.3.1.85, 2.3.1.86
   Malonyl-CoA + ACP + H+ <-> Malonyl-acyl-carrierprotein- + CoA  (cytosol)
   Genes: kse:Ksed_12030

5. 3-oxo-hexanoyl-[acyl-carrier protein] synthase (rxn38482_c), EC 2.3.1.179, 2.3.1.180, 2.3.1.41
   Butyryl-ACP + Malonyl-acyl-carrierprotein- <-> 3-Oxohexanoyl-[acp] + CO2 + ACP  (cytosol)
   Genes: sfi:SFUL_502 or kse:Ksed_12000

6. 3-Hydroxyhexanoyl-[Acyl-Carrier Protein] Reductase (rxn38484_c), EC 1.1.1.100, 2.3.1.85, 2.3.1.86
   D-3-Hydroxyhexanoyl-[acp] + NADP <-> NADPH + 3-Oxohexanoyl-[acp]  (cytosol)
   Genes: celz:E5225_00500 or cfi:Celf_1249 or kse:Ksed_21240 or kse:Ksed_13500

7. 3-oxo-decanoyl-[acyl-carrier protein] synthase (rxn38486_c), EC 2.3.1.179, 2.3.1.180, 2.3.1.41
   Octanoyl-ACP + Malonyl-acyl-carrierprotein- <-> 3-oxodecanoyl-acp + CO2 + ACP  (cytosol)
   Genes: sfi:SFUL_502 or kse:Ksed_12000

8. (3R)-3-Hydroxydecanoyl-[acyl-carrier-protein]:NADP+ oxidoreductase (rxn31255_c), EC 1.1.1.100, 2.3.1.85, 2.3.1.86
   (R)-3-Hydroxydecanoyl-[acyl-carrier protein] + NADP <-> NADPH + H+ + 3-oxodecanoyl-acp  (cytosol)
   Genes: celz:E5225_00500 or cfi:Celf_1249 or kse:Ksed_21240 or kse:Ksed_13500

9. Beta-Ketoacyl-Acp Synthetase (rxn38490_c), EC 2.3.1.179, 2.3.1.180, 2.3.1.41
   Dodecanoyl-ACP + Malonyl-acyl-carrierprotein- <-> 3-oxotetradecanoyl-acp + CO2 + ACP  (cytosol)
   Genes: sfi:SFUL_502 or kse:Ksed_12000

10. 3-Oxo-Meristoyl-[Acyl-Carrier Protein] Reductase (rxn38492_c), EC 1.1.1.100, 2.3.1.85, 2.3.1.86
   HMA + NADP <-> NADPH + 3-oxotetradecanoyl-acp  (cytosol)
   Genes: celz:E5225_00500 or cfi:Celf_1249 or kse:Ksed_21240 or kse:Ksed_13500

11. 3-oxo-octanoyl-[acyl-carrier protein] synthase (rxn38485_c), EC 2.3.1.179, 2.3.1.180, 2.3.1.41
   Hexanoyl-ACP + H+ + Malonyl-acyl-carrierprotein- <-> 3-oxooctanoyl-acp + CO2 + ACP  (cytosol)
   Genes: sfi:SFUL_502 or kse:Ksed_12000

12. (3R)-3-Hydroxyoctanoyl-[acyl-carrier-protein]:NADP+ oxidoreductase (rxn31256_c), EC 1.1.1.100, 2.3.1.85, 2.3.1.86
   (R)-3-Hydroxyoctanoyl-[acyl-carrier protein] + NADP <-> NADPH + H+ + 3-oxooctanoyl-acp  (cytosol)
   Genes: celz:E5225_00500 or cfi:Celf_1249 or kse:Ksed_21240 or kse:Ksed_13500

13. Acetoacetyl-[Acyl-Carrier Protein] Synthase (rxn37965_c), EC 2.3.1.179, 2.3.1.180, 2.3.1.41
   Acetyl-ACP + Malonyl-acyl-carrierprotein- <-> Acetoacetyl-ACP + CO2 + ACP  (cytosol)
   Genes: sfi:SFUL_502 or kse:Ksed_12000

14. (3R)-3-Hydroxybutanoyl-[acyl-carrier protein]:NADP+ oxidoreductase (rxn31254_c), EC 1.1.1.100, 2.3.1.85, 2.3.1.86
   (R)-3-Hydroxybutanoyl-[acyl-carrier protein] + NADP <-> NADPH + Acetoacetyl-ACP  (cytosol)
   Genes: celz:E5225_00500 or cfi:Celf_1249 or kse:Ksed_21240 or kse:Ksed_13500

15. 3-oxo-dodecanoyl-[acyl-carrier protein] synthase (rxn38487_c), EC 2.3.1.179, 2.3.1.180, 2.3.1.41
   Decanoyl-ACP + Malonyl-acyl-carrierprotein- <-> 3-oxododecanoyl-acp + CO2 + ACP  (cytosol)
   Genes: sfi:SFUL_502 or kse:Ksed_12000

16. 3-Oxo-Dodecanoyl-[Acyl-Carrier Protein] Reductase (rxn38489_c), EC 1.1.1.100, 2.3.1.85, 2.3.1.86
   D-3-Hydroxydodecanoyl-[acp] + NADP <-> NADPH + 3-oxododecanoyl-acp  (cytosol)
   Genes: celz:E5225_00500 or cfi:Celf_1249 or kse:Ksed_21240 or kse:Ksed_13500

17. 3-Oxoacyl-[Acyl-Carrier-Protein] Synthase Homolog (rxn30096_c), EC 2.3.1.-, 2.3.1.179, 2.3.1.41
   hexadecanoyl-acp + H+ + Malonyl-acyl-carrierprotein- <-> 3-Oxostearoyl-[acp] + CO2 + ACP  (cytosol)
   Genes: sfi:SFUL_502 or kse:Ksed_12000

18. C-acyltransferase(decarboxylating, oxoacyl- and enoyl-reducing) (rxn31275_c), EC 1.3.1.9, 2.3.1.86
   NAD + Myristoyl-ACP <-> (2E)-Tetradecenoyl-[acp] + NADH + 2 H+  (cytosol)
   Genes: aab:A4R43_12615

19. C-acyltransferase(decarboxylating, oxoacyl- and enoyl-reducing and (rxn30116_c), EC 1.3.1.10, 2.3.1.85
   NADP + Myristoyl-ACP <-> NADPH + 2 H+ + (2E)-Tetradecenoyl-[acp]  (cytosol)
   Genes: aab:A4R43_12615

20. ACCOACr (rxn38011_c), EC 6.4.1.2
   ATP + Acetyl-CoA + H2CO3 -> ADP + Phosphate + H+ + Malonyl-CoA  (cytosol)
   Genes: kse:Ksed_26870 or kse:Ksed_11990 or kse:Ksed_08190

21. Hexadecanoyl-[Acyl-Carrier Protein:Malonyl-Coa (rxn31887_c), EC 1.3.1.10, 2.3.1.85
   (2E)-Hexadecenoyl-[acp] + NADPH + H+ <-> NADP + hexadecanoyl-acp  (cytosol)
   Genes: aab:A4R43_12615

22. 2enoyl-acp reductase (c16:0) (rxn31277_c), EC 1.3.1.9, 2.3.1.86
   NAD + hexadecanoyl-acp <-> NADH + H+ + (2E)-Hexadecenoyl-[acp]  (cytosol)
   Genes: aab:A4R43_12615

23. Enoyl-[Acyl-Carrier-Protein] Reductase (Nadph) (N-C8:0) (rxn34718_c), EC 1.3.1.10, 1.3.1.39, 2.3.1.85
   (2E)-Octenoyl-[acp] + NADPH + H+ <-> NADP + Octanoyl-ACP  (cytosol)
   Genes: aab:A4R43_12615

24. Trans Oct-2-Enoyl-[Acp] Reductase (rxn25746_c), EC 1.3.1.9, 2.3.1.86
   NAD + Octanoyl-ACP <-> NADH + H+ + (2E)-Octenoyl-[acp]  (cytosol)
   Genes: aab:A4R43_12615

25. 2enoyl-acp reductase (c4:0) (rxn31253_c), EC 1.3.1.9, 2.3.1.86
   NAD + Butyryl-ACP <-> But-2-enoyl-[acyl-carrier protein] + NADH + 2 H+  (cytosol)
   Genes: aab:A4R43_12615

26. Enoyl-[Acyl-Carrier-Protein] Reductase (Nadph) (N-C4:0) (rxn34716_c), EC 1.3.1.10
   NADPH + 2 H+ + But-2-enoyl-[acyl-carrier protein] <-> NADP + Butyryl-ACP  (cytosol)
   Genes: aab:A4R43_12615

27. Trans Dodec-2-Enoyl-[Acp] Reductase (rxn25749_c), EC 1.3.1.9, 2.3.1.86
   NAD + Dodecanoyl-ACP <-> (2E)-Dodecenoyl-[acp] + NADH + 2 H+  (cytosol)
   Genes: aab:A4R43_12615

28. Enoyl-[Acyl-Carrier-Protein] Reductase (Nadph) (N-C12:0) (rxn34710_c), EC 1.3.1.10, 1.3.1.39, 2.3.1.85
   NADPH + 2 H+ + (2E)-Dodecenoyl-[acp] <-> NADP + Dodecanoyl-ACP  (cytosol)
   Genes: aab:A4R43_12615

29. 2enoyl-acp reductase (c10:0) (rxn31272_c), EC 1.3.1.9, 2.3.1.86
   NAD + Decanoyl-ACP <-> (2E)-Decenoyl-[acp] + NADH + 2 H+  (cytosol)
   Genes: aab:A4R43_12615

30. Enoyl-[Acyl-Carrier-Protein] Reductase (Nadph) (N-C10:0) (rxn34709_c), EC 1.3.1.10, 2.3.1.85
   NADPH + 2 H+ + (2E)-Decenoyl-[acp] <-> NADP + Decanoyl-ACP  (cytosol)
   Genes: aab:A4R43_12615

31. Enoyl-[Acyl-Carrier-Protein] Reductase (Nadph) (N-C6:0) (rxn34717_c), EC 1.3.1.10, 1.3.1.39, 2.3.1.85
   (2E)-Hexenoyl-[acp] + NADPH + H+ <-> NADP + Hexanoyl-ACP  (cytosol)
   Genes: aab:A4R43_12615

32. Trans Hex-2-Enoyl-[Acp]-Reductase (rxn25745_c), EC 1.3.1.9, 2.3.1.86
   NAD + Hexanoyl-ACP <-> NADH + H+ + (2E)-Hexenoyl-[acp]  (cytosol)
   Genes: aab:A4R43_12615

Genes: kse:Ksed_12030, sfi:SFUL_502, kse:Ksed_12000, aoi:AORI_6599, bli:BL01325, kse:Ksed_01120, kse:Ksed_16820, daf:Desaf_1333, amyb:BKN51_36570, kse:Ksed_01070, celz:E5225_00500, cfi:Celf_1249, kse:Ksed_21240, kse:Ksed_13500, aab:A4R43_12615, kse:Ksed_26870, kse:Ksed_11990, kse:Ksed_08190